# Vancomycin resistance - Kaistella haifensis
KEGG pathway khi01502
Organism: Kaistella haifensis (Prokaryotes > Bacteria > Bacteroidota > Kaistella)
Genes are placed on KEGG's reference pathway by orthology. The organism may not use every step.
Class: Human Diseases > Drug resistance: antimicrobial

[Genes]
  EG338_01235: D-alanine--D-alanine ligase [K01921; EC 6.3.2.4]
  EG338_03615: bifunctional UDP-N-acetylmuramoyl-tripeptide:D-alanyl-D-alanine ligase/alanine racemase [K01798; EC 5.1.1.1, 6.3.2.10]
  murF (EG338_07925): UDP-N-acetylmuramoyl-tripeptide--D-alanyl-D-alanine ligase [K01929; EC 6.3.2.10]
  EG338_03285: phospho-N-acetylmuramoyl-pentapeptide-transferase [K01000; EC 2.7.8.13]
  murG (EG338_03300): undecaprenyldiphospho-muramoylpentapeptide beta-N-acetylglucosaminyltransferase [K02563; EC 2.4.1.227]
